Organism: Glossina pallidipes. Proteins placed by automatic annotation (unreviewed entries).

Other members. Genes: GPAI000839 (A0A1A9Z1G3)

Pathway: dTTP biosynthesis (pyrimidine metabolism) in Glossina pallidipes.
